A KEGG organism pathway
Organism: Sphingobacteriaceae bacterium GW460-11-11-14-LB5 (Prokaryotes > Bacteria > Bacteroidota > unclassified Sphingobacteriaceae)
Genes are placed on KEGG's reference pathway by orthology. The organism may not use every step.

## Reaction sequence 1 (genes listed for only part of it)
1. L-Tyrosine <=> 3-(4-Hydroxyphenyl)pyruvate. L-Tyrosine + 2-Oxoglutarate <=> 3-(4-Hydroxyphenyl)pyruvate + L-Glutamate (R00734, EC 2.6.1.1, 2.6.1.9). Catalysed by aspartate aminotransferase: CA265_18470, CA265_11680, CA265_07515; histidinol-phosphate aminotransferase: CA265_03630.
2. 3-(4-Hydroxyphenyl)pyruvate => Homogentisate. 3-(4-Hydroxyphenyl)pyruvate + Oxygen <=> Homogentisate + CO2 (R02521, EC 1.13.11.27). Catalysed by 4-hydroxyphenylpyruvate dioxygenase: CA265_03130.
3. Homogentisate => 4-Maleylacetoacetate. Homogentisate + Oxygen <=> 4-Maleylacetoacetate (R02519, EC 1.13.11.5). Catalysed by homogentisate 1,2-dioxygenase: CA265_03135.
4. 4-Maleylacetoacetate => 4-Fumarylacetoacetate. Reaction R03181. No gene is listed for this step.
5. 4-Fumarylacetoacetate => Acetoacetate + Fumarate. Acetoacetate + Fumarate <=> 4-Fumarylacetoacetate + H2O (R01364, EC 3.7.1.2). Catalysed by fumarylacetoacetate (FAA) hydrolase: CA265_03145.

## Further reactions
* 3,4-Dihydroxyphenylethyleneglycol <=> 3,4-Dihydroxymandelaldehyde. 3,4-Dihydroxyphenylethyleneglycol + NAD+ <=> 3,4-Dihydroxymandelaldehyde + NADH + H+ (R04880, EC 1.1.1.1). Catalysed by S-(hydroxymethyl)glutathione dehydrogenase / alcohol dehydrogenase: CA265_12010.

Name of this pathway: Tyrosine metabolism - Sphingobacteriaceae bacterium GW460-11-11-14-LB5
KEGG pathway sbx00350
Class: Metabolism > Amino acid metabolism
